Glutathione redox reactions II

Organism: Sorghum bicolor
Source: Plant Reactome R-SBI-1119298

Inferred computationally, by protein orthology, from the curated rice pathway; names of forms and residue numbers follow that pathway's proteins.

Parent pathway: Cofactor biosyntheses

Steps:

Reaction 1: Glutathione-disulfide reductase
GSSG + NADPH + H+ → 2 GSH + NADP+
Compartment: cytosol
Catalyst: Glutathione-disulfide reductase., glutathione-disulfide reductase (NADPH) activity (EC 1.8.1.7)
Where:
  GSSG = glutathione disulfide(2-)
  GSH = glutathionate(1-)
  Glutathione-disulfide reductase. = any of LOC110434843, LOC8059844
Follows, from another pathway: glutathione peroxidase (in Glutathione redox reactions I)
Leads on, in another pathway, to: glutathione peroxidase (in Glutathione redox reactions I)

Genes (2): LOC110434843, LOC8059844